# Cellular respiration > oxidative phosphorylation > ATP synthase complex > membrane MF0 subcomplex > subunit d

Organism: Oryza brachyantha
Source: MapMan bin assignment (PLAZA 5.0)

Genes assigned to this bin (2):
- LOC102712283 (ATP synthase subunit d, mitochondrial)
- OB07G19050

Identifier: 2.4.6.1.4
Parent bin: Cellular respiration > oxidative phosphorylation > ATP synthase complex > membrane MF0 subcomplex
